# Coenzyme metabolism > iron-sulfur cluster assembly machinery > cytosolic CIA system > assembly phase

Organism: Zea mays
Source: MapMan bin assignment (PLAZA 5.0)

Coenzyme metabolism > iron-sulfur cluster assembly machinery > cytosolic CIA system > assembly phase > electron donor complex (3):
- LOC103645768 (anamorsin homolog)
- LOC100192885 (uncharacterized LOC100192885)
- LOC100276430 (Anamorsin homolog)

Coenzyme metabolism > iron-sulfur cluster assembly machinery > cytosolic CIA system > assembly phase > scaffold protein (NBP35) (2):
LOC100282965, Zm00001eb246360

Identifier: 7.11.3.1
Parent bin: Coenzyme metabolism > iron-sulfur cluster assembly machinery > cytosolic CIA system
Child terms with annotated genes: Coenzyme metabolism > iron-sulfur cluster assembly machinery > cytosolic CIA system > assembly phase > electron donor complex (3); Coenzyme metabolism > iron-sulfur cluster assembly machinery > cytosolic CIA system > assembly phase > scaffold protein (NBP35) (2)
